RNA biosynthesis > RNA polymerase II-dependent transcription > SAGA transcription co-activator complex > TAF5 component
Cyanidioschyzon merolae, MapMan bin assignment (Mercator4 X4, Ensembl Plants 39)

Identifier: 15.3.5.13
Parent bin: RNA biosynthesis > RNA polymerase II-dependent transcription > SAGA transcription co-activator complex

Genes assigned to this bin (1):
- CYME_CMI209C (TATA-box binding protein-associated factor 5)
